Organism: Xylaria flabelliformis. Proteins placed by automatic annotation (unreviewed entries).

Sub-pathway: L-alpha-aminoadipate from 2-oxoglutarate
Step 3 of 5: homoaconitate hydratase (EC 4.2.1.36). Genes: FHL15_003807 (A0A553I4H8)
  (2R,3S)-homoisocitrate = cis-homoaconitate + H2O [RHEA:15485]

Sub-pathway: L-lysine from L-alpha-aminoadipate (fungal route)
Step 1 of 3: L-aminoadipate-semialdehyde dehydrogenase (EC 1.2.1.31); L-2-aminoadipate reductase (EC 1.2.1.95). Genes: FHL15_006050 (A0A553HYZ3)
  (S)-2-amino-6-oxohexanoate + NADP(+) + H2O = L-2-aminoadipate + NADPH + 2 H(+) [RHEA:12304]
  (S)-2-amino-6-oxohexanoate + NAD(+) + H2O = L-2-aminoadipate + NADH + 2 H(+) [RHEA:12308]
  (S)-2-amino-6-oxohexanoate + AMP + diphosphate + NADP(+) = L-2-aminoadipate + NADPH + ATP + H(+) [RHEA:46936]
Step 3 of 3: saccharopine dehydrogenase (NAD(+), L-lysine-forming) (EC 1.5.1.7). Genes: FHL15_008002 (A0A553HST2), FHL15_007183 (A0A553HV80)
  L-saccharopine + NAD(+) + H2O = L-lysine + 2-oxoglutarate + NADH + H(+) [RHEA:12440]

Pathway: L-lysine biosynthesis via AAA pathway (amino-acid biosynthesis) in Xylaria flabelliformis.
